Pathway: Chloroalkane and chloroalkene degradation - Massilia violaceinigra
KEGG pathway mass00625
Organism: Massilia violaceinigra (Prokaryotes > Bacteria > Betaproteobacteria > Massilia)
Derived from the reference map by orthology, which does not show that the pathway is active here.
Only part of this genome's gene assignments is listed here.
Class: Metabolism > Xenobiotics biodegradation and metabolism

Reactions
- trans-3-Chloro-2-propene-1-ol => trans-3-Chloroallyl aldehyde. trans-3-Chloro-2-propene-1-ol + NAD+ <=> trans-3-Chloroallyl aldehyde + NADH + H+ (R05233, EC 1.1.1.1). Catalysed by S-(hydroxymethyl)glutathione dehydrogenase / alcohol dehydrogenase: CR152_07450.
- cis-3-Chloro-2-propene-1-ol => cis-3-Chloroallyl aldehyde. cis-3-Chloro-2-propene-1-ol + NAD+ <=> cis-3-Chloroallyl aldehyde + NADH + H+ (R05234, EC 1.1.1.1). Catalysed by S-(hydroxymethyl)glutathione dehydrogenase / alcohol dehydrogenase: CR152_07450.
